Valine, leucine and isoleucine degradation - Dyella jiangningensis
KEGG pathway dji00280
Organism: Dyella jiangningensis (Prokaryotes > Bacteria > other Gammaproteobacteria > Dyella)
Projected from a reference pathway through KEGG orthologs, so not all of it need apply to this organism.
Class: Metabolism > Amino acid metabolism

Leucine degradation, leucine => acetoacetate + acetyl-CoA (module M00036, partly present)
1) L-Leucine <=> 4-Methyl-2-oxopentanoate. L-Leucine + 2-Oxoglutarate <=> 4-Methyl-2-oxopentanoate + L-Glutamate (R01090, EC 2.6.1.42). Catalysed by branched-chain amino acid aminotransferase: CH75_00400, CH75_23485, CH75_21160.
2) 4-Methyl-2-oxopentanoate + Enzyme N6-(lipoyl)lysine => [Dihydrolipoyllysine-residue (2-methylpropanoyl)transferase] S-(3-methylbutanoyl)dihydrolipoyllysine. 4-Methyl-2-oxopentanoate + Thiamin diphosphate <=> 3-Methyl-1-hydroxybutyl-ThPP + CO2 (R07601, EC 1.2.4.4). Catalysed by 2-oxoisovalerate dehydrogenase E1 component subunit alpha: CH75_00565, CH75_23645; 2-oxoisovalerate dehydrogenase E1 component subunit beta: CH75_23640, CH75_00560; 2-oxoisovalerate dehydrogenase E1 component: CH75_04510. Then: 3-Methyl-1-hydroxybutyl-ThPP + Enzyme N6-(lipoyl)lysine <=> [Dihydrolipoyllysine-residue (2-methylpropanoyl)transferase] S-(3-methylbutanoyl)dihydrolipoyllysine + Thiamin diphosphate (R07602, EC 1.2.4.4). Catalysed by 2-oxoisovalerate dehydrogenase E1 component subunit alpha: CH75_00565, CH75_23645; 2-oxoisovalerate dehydrogenase E1 component subunit beta: CH75_23640, CH75_00560; 2-oxoisovalerate dehydrogenase E1 component: CH75_04510.
3) [Dihydrolipoyllysine-residue (2-methylpropanoyl)transferase] S-(3-methylbutanoyl)dihydrolipoyllysine => 3-Methylbutanoyl-CoA + Enzyme N6-(dihydrolipoyl)lysine. 3-Methylbutanoyl-CoA + Enzyme N6-(dihydrolipoyl)lysine <=> CoA + [Dihydrolipoyllysine-residue (2-methylpropanoyl)transferase] S-(3-methylbutanoyl)dihydrolipoyllysine (R04097, EC 2.3.1.168). Catalysed by 2-oxoisovalerate dehydrogenase E2 component (dihydrolipoyl transacylase): CH75_00555, CH75_23635.
4) Enzyme N6-(dihydrolipoyl)lysine => Enzyme N6-(lipoyl)lysine. Enzyme N6-(dihydrolipoyl)lysine + NAD+ <=> Enzyme N6-(lipoyl)lysine + NADH + H+ (R07618, EC 1.8.1.4). Catalysed by dihydrolipoyl dehydrogenase: CH75_05545, CH75_17540.
5) From the product of step 3: 3-Methylbutanoyl-CoA => 3-Methylcrotonyl-CoA. 3-Methylbutanoyl-CoA + FAD <=> 3-Methylcrotonyl-CoA + FADH2 (R04095, EC 1.3.8.4, 1.3.8.7). Catalysed by acyl-CoA dehydrogenase: CH75_01850; isovaleryl-CoA dehydrogenase: CH75_13790.
6) 3-Methylcrotonyl-CoA => 3-Methylglutaconyl-CoA. ATP + 3-Methylcrotonyl-CoA + HCO3- <=> ADP + Orthophosphate + 3-Methylglutaconyl-CoA (R04138, EC 6.4.1.4). Catalysed by 3-methylcrotonyl-CoA carboxylase alpha subunit: CH75_13940; 3-methylcrotonyl-CoA carboxylase beta subunit: CH75_13815.
7) 3-Methylglutaconyl-CoA <=> (S)-3-Hydroxy-3-methylglutaryl-CoA. Reaction R02085. No gene is listed for this step.
8) (S)-3-Hydroxy-3-methylglutaryl-CoA => Acetoacetate. (S)-3-Hydroxy-3-methylglutaryl-CoA <=> Acetyl-CoA + Acetoacetate (R01360, EC 4.1.3.4). Catalysed by hydroxymethylglutaryl-CoA lyase: CH75_13945.

Further reactions
L-Leucine <=> 4-Methyl-2-oxopentanoate. L-Leucine + H2O + NAD+ <=> 4-Methyl-2-oxopentanoate + Ammonia + NADH + H+ (R01088, EC 1.4.1.9). Catalysed by leucine dehydrogenase: CH75_13780.
3-Methyl-2-oxobutanoic acid + Thiamin diphosphate => 2-Methyl-1-hydroxypropyl-ThPP. 3-Methyl-2-oxobutanoic acid + Thiamin diphosphate <=> 2-Methyl-1-hydroxypropyl-ThPP + CO2 (R07599, EC 1.2.4.4). Catalysed by 2-oxoisovalerate dehydrogenase E1 component subunit alpha: CH75_00565, CH75_23645; 2-oxoisovalerate dehydrogenase E1 component subunit beta: CH75_23640, CH75_00560; 2-oxoisovalerate dehydrogenase E1 component: CH75_04510.
2-Methyl-1-hydroxypropyl-ThPP + Enzyme N6-(lipoyl)lysine <=> [Dihydrolipoyllysine-residue (2-methylpropanoyl)transferase] S-(2-methylpropanoyl)dihydrolipoyllysine + Thiamin diphosphate (R07600, EC 1.2.4.4). Catalysed by 2-oxoisovalerate dehydrogenase E1 component subunit alpha: CH75_00565, CH75_23645; 2-oxoisovalerate dehydrogenase E1 component subunit beta: CH75_23640, CH75_00560; 2-oxoisovalerate dehydrogenase E1 component: CH75_04510.
(S)-3-Methyl-2-oxopentanoic acid + Thiamin diphosphate => 2-Methyl-1-hydroxybutyl-ThPP. (S)-3-Methyl-2-oxopentanoic acid + Thiamin diphosphate <=> 2-Methyl-1-hydroxybutyl-ThPP + CO2 (R07603, EC 1.2.4.4). Catalysed by 2-oxoisovalerate dehydrogenase E1 component subunit alpha: CH75_00565, CH75_23645; 2-oxoisovalerate dehydrogenase E1 component subunit beta: CH75_23640, CH75_00560; 2-oxoisovalerate dehydrogenase E1 component: CH75_04510.
Enzyme N6-(lipoyl)lysine + 2-Methyl-1-hydroxybutyl-ThPP => [Dihydrolipoyllysine-residue (2-methylpropanoyl)transferase] S-(2-methylbutanoyl)dihydrolipoyllysine + Thiamin diphosphate. 2-Methyl-1-hydroxybutyl-ThPP + Enzyme N6-(lipoyl)lysine <=> [Dihydrolipoyllysine-residue (2-methylpropanoyl)transferase] S-(2-methylbutanoyl)dihydrolipoyllysine + Thiamin diphosphate (R07604, EC 1.2.4.4). Catalysed by 2-oxoisovalerate dehydrogenase E1 component subunit alpha: CH75_00565, CH75_23645; 2-oxoisovalerate dehydrogenase E1 component subunit beta: CH75_23640, CH75_00560; 2-oxoisovalerate dehydrogenase E1 component: CH75_04510.
[Dihydrolipoyllysine-residue (2-methylpropanoyl)transferase] S-(2-methylbutanoyl)dihydrolipoyllysine => (S)-2-Methylbutanoyl-CoA + Enzyme N6-(dihydrolipoyl)lysine. (S)-2-Methylbutanoyl-CoA + Enzyme N6-(dihydrolipoyl)lysine <=> CoA + [Dihydrolipoyllysine-residue (2-methylpropanoyl)transferase] S-(2-methylbutanoyl)dihydrolipoyllysine (R03174, EC 2.3.1.168). Catalysed by 2-oxoisovalerate dehydrogenase E2 component (dihydrolipoyl transacylase): CH75_00555, CH75_23635.
(S)-2-Methylbutanoyl-CoA => 2-Methylbut-2-enoyl-CoA. (S)-2-Methylbutanoyl-CoA + Acceptor <=> 2-Methylbut-2-enoyl-CoA + Reduced acceptor (R03172, EC 1.3.8.7). Catalysed by acyl-CoA dehydrogenase: CH75_01850.
2-Methylbut-2-enoyl-CoA => (2S,3S)-3-Hydroxy-2-methylbutanoyl-CoA. (2S,3S)-3-Hydroxy-2-methylbutanoyl-CoA <=> 2-Methylbut-2-enoyl-CoA + H2O (R04204, EC 4.2.1.17). Catalysed by 3-hydroxyacyl-CoA dehydrogenase / enoyl-CoA hydratase / 3-hydroxybutyryl-CoA epimerase: CH75_10825.
(2S,3S)-3-Hydroxy-2-methylbutanoyl-CoA <=> 2-Methylacetoacetyl-CoA. (2S,3S)-3-Hydroxy-2-methylbutanoyl-CoA + NAD+ <=> 2-Methylacetoacetyl-CoA + NADH + H+ (R04203, EC 1.1.1.35). Catalysed by 3-hydroxyacyl-CoA dehydrogenase / enoyl-CoA hydratase / 3-hydroxybutyryl-CoA epimerase: CH75_10825.
2-Methylacetoacetyl-CoA => Propanoyl-CoA + Acetyl-CoA. Propanoyl-CoA + Acetyl-CoA <=> CoA + 2-Methylacetoacetyl-CoA (R00927, EC 2.3.1.16). Catalysed by acetyl-CoA acyltransferase: CH75_07370.
Acetyl-CoA <=> Acetoacetyl-CoA. 2 Acetyl-CoA <=> CoA + Acetoacetyl-CoA (R00238, EC 2.3.1.16, 2.3.1.9). Catalysed by acetyl-CoA C-acetyltransferase: CH75_20715, CH75_13800, CH75_07620; acetyl-CoA acyltransferase: CH75_07370.
[Dihydrolipoyllysine-residue (2-methylpropanoyl)transferase] S-(2-methylpropanoyl)dihydrolipoyllysine => 2-Methylpropanoyl-CoA + Enzyme N6-(dihydrolipoyl)lysine. 2-Methylpropanoyl-CoA + Enzyme N6-(dihydrolipoyl)lysine <=> CoA + [Dihydrolipoyllysine-residue (2-methylpropanoyl)transferase] S-(2-methylpropanoyl)dihydrolipoyllysine (R02662, EC 2.3.1.168). Catalysed by 2-oxoisovalerate dehydrogenase E2 component (dihydrolipoyl transacylase): CH75_00555, CH75_23635.
2-Methylpropanoyl-CoA => 2-Methylprop-2-enoyl-CoA. 2-Methylpropanoyl-CoA + Acceptor <=> 2-Methylprop-2-enoyl-CoA + Reduced acceptor (R02661, EC 1.3.8.7). Catalysed by acyl-CoA dehydrogenase: CH75_01850.
2-Methylprop-2-enoyl-CoA => (S)-3-Hydroxyisobutyryl-CoA. 2-Methylprop-2-enoyl-CoA + H2O <=> (S)-3-Hydroxyisobutyryl-CoA (R04224, EC 4.2.1.17). Catalysed by 3-hydroxyacyl-CoA dehydrogenase / enoyl-CoA hydratase / 3-hydroxybutyryl-CoA epimerase: CH75_10825.
(S)-3-Hydroxyisobutyrate <=> (S)-Methylmalonate semialdehyde. (S)-3-Hydroxyisobutyrate + NAD+ <=> (S)-Methylmalonate semialdehyde + NADH + H+ (R05066, EC 1.1.1.31). Catalysed by 3-hydroxyisobutyrate dehydrogenase: CH75_20775.
3-Methylcrotonyl-CoA <=> 3-Hydroxyisovaleryl-CoA. 3-Hydroxyisovaleryl-CoA <=> 3-Methylcrotonyl-CoA + H2O (R04137, EC 4.2.1.17). Catalysed by 3-hydroxyacyl-CoA dehydrogenase / enoyl-CoA hydratase / 3-hydroxybutyryl-CoA epimerase: CH75_10825.
Acetoacetate <=> Acetoacetyl-CoA. Succinyl-CoA + Acetoacetate <=> Succinate + Acetoacetyl-CoA (R00410, EC 2.8.3.5). Catalysed by 3-oxoacid CoA-transferase: CH75_02280.
L-Valine <=> 3-Methyl-2-oxobutanoic acid. L-Valine + 2-Oxoglutarate <=> 3-Methyl-2-oxobutanoic acid + L-Glutamate (R01214, EC 2.6.1.42). Catalysed by branched-chain amino acid aminotransferase: CH75_00400, CH75_23485, CH75_21160.
L-Valine <=> 3-Methyl-2-oxobutanoic acid. L-Valine + H2O + NAD+ <=> 3-Methyl-2-oxobutanoic acid + Ammonia + NADH + H+ (R01434, EC 1.4.1.9). Catalysed by leucine dehydrogenase: CH75_13780.
L-Isoleucine <=> (S)-3-Methyl-2-oxopentanoic acid. L-Isoleucine + 2-Oxoglutarate <=> (S)-3-Methyl-2-oxopentanoic acid + L-Glutamate (R02199, EC 2.6.1.42). Catalysed by branched-chain amino acid aminotransferase: CH75_00400, CH75_23485, CH75_21160.
L-3-Aminoisobutanoate <=> (S)-Methylmalonate semialdehyde. L-3-Aminoisobutanoate + 2-Oxoglutarate <=> (S)-Methylmalonate semialdehyde + L-Glutamate (R04188, EC 2.6.1.22). Catalysed by 4-aminobutyrate aminotransferase / (S)-3-amino-2-methylpropionate transaminase / 5-aminovalerate transaminase: CH75_02885.
